# Amino acid metabolism > degradation > gamma-aminobutyrate (GABA) > succinate formation > NAD-dependent succinic semialdehyde dehydrogenase

Organism: Trifolium pratense
Source: MapMan bin assignment (PLAZA 5.0)

Genes assigned to this bin (1):
- TPR.G28436

Identifier: 4.2.2.2.1
Parent bin: Amino acid metabolism > degradation > gamma-aminobutyrate (GABA) > succinate formation
